EMBL GEMs Legionella shakespearei DSM 23087: Lipids
Organism: Legionella shakespearei DSM 23087
7 reactions and 5 genes.
The model file names no subsystems; reactions are grouped by the subsystem or pathway that their identifiers have in BiGG, VMH, KEGG or MetaCyc, so a group may be only a fragment of its pathway.

1. Acetyl CoA C acyltransferase  decanoyl CoA (ACACT5r_1), EC 2.3.1.16
   Acetyl-CoA + Decanoyl CoA ⇌ 3-Oxododecanoyl-CoA + Coenzyme A  (cytosol)
   Genes: WP_018576884.1

2. Acetyl CoA C acyltransferase  dodecanoyl CoA (ACACT6r_1)
   Acetyl-CoA + Dodecanoyl CoA n C120CoA ⇌ 3-Oxotetradecanoyl-CoA + Coenzyme A  (cytosol)
   Genes: WP_018576884.1

3. Acyl CoA dehydrogenase  2 methylbutnoyl CoA (ACOAD20), EC 1.3.99.2
   O2 + 2 2-Methylbutanoyl-CoA → 2 H2O + 2 Trans-2-Methylbut-2-enoyl-CoA  (cytosol)

4. Acyl CoA dehydrogenase  decanoyl CoA (ACOAD4_1), EC 1.1.1, 1.3.99.3
   Nicotinamide adenine dinucleotide + Decanoyl CoA ⇌ Trans-Dec-2-enoyl-CoA + H+ + Nicotinamide adenine dinucleotide - reduced  (cytosol)
   Genes: WP_018577496.1

5. Acyl CoA dehydrogenase  dodecanoyl CoA (ACOAD5_1)
   Nicotinamide adenine dinucleotide + Dodecanoyl CoA n C120CoA ⇌ H+ + Nicotinamide adenine dinucleotide - reduced + Trans Dodec 2 enoyl CoA  (cytosol)
   Genes: WP_018577496.1

6. 3 hydroxyacyl CoA dehydrogenase (HACOADr)
   Nicotinamide adenine dinucleotide + 3-Hydroxy-2-methylpropanoate → H+ + Nicotinamide adenine dinucleotide - reduced + S Methylmalonate semialdehyde  (cytosol)
   Genes: WP_026253905.1

7. B-ketoacyl synthetase (n-C14:0) (KAS2), EC 2.3.1.41
   Acetyl-CoA + 17 H+ + 6 Malonyl-CoA + 12 Nicotinamide adenine dinucleotide phosphate - reduced → 6 CO2 + 7 Coenzyme A + 5 H2O + 12 Nicotinamide adenine dinucleotide phosphate + Tetradecanoate (n-C14:0)  (cytosol)
   Genes: WP_018575946.1 and WP_018577899.1

Genes: WP_018576884.1, WP_018577496.1, WP_026253905.1, WP_018575946.1, WP_018577899.1